# Butanoate metabolism - Dermatophilus congolensis
KEGG pathway dco00650
Organism: Dermatophilus congolensis (Prokaryotes > Bacteria > Actinomycetota > Dermatophilus)
The steps and any description are KEGG's general ones. This genome's genes are matched to them by orthology.
Class: Metabolism > Carbohydrate metabolism

## GABA (gamma-Aminobutyrate) shunt (module M00027, partly present)
1. L-Glutamate => 4-Aminobutanoate. Reaction R00261. No gene is listed for this step.
2. 4-Aminobutanoate <=> Succinate semialdehyde. 4-Aminobutanoate + 2-Oxoglutarate <=> Succinate semialdehyde + L-Glutamate (R01648, EC 2.6.1.19). Catalysed by 4-aminobutyrate aminotransferase / (S)-3-amino-2-methylpropionate transaminase / 5-aminovalerate transaminase: gabT (SAMEA4475696_0860).
3. Succinate semialdehyde => Succinate. Succinate semialdehyde + NAD+ + H2O <=> Succinate + NADH + H+ (R00713, EC 1.2.1.16). Catalysed by succinate-semialdehyde dehydrogenase / glutarate-semialdehyde dehydrogenase: gabD1 (SAMEA4475696_0205), gabD (SAMEA4475696_0309). Alternatively: Succinate semialdehyde + NADP+ + H2O <=> Succinate + NADPH + H+ (R00714, EC 1.2.1.16, 1.2.1.79). Catalysed by succinate-semialdehyde dehydrogenase / glutarate-semialdehyde dehydrogenase: gabD1, gabD.

## Further reactions
- Succinate <=> Fumarate. Quinone + Succinate <=> Hydroquinone + Fumarate (R02164, EC 1.3.5.1). Catalysed by succinate dehydrogenase flavoprotein subunit: frdA (SAMEA4475696_2213); succinate dehydrogenase iron-sulfur subunit: frdB (SAMEA4475696_2212); succinate dehydrogenase cytochrome b subunit: SAMEA4475696_2214.
- Pyruvate => Acetyl-CoA. Acetyl-CoA + Formate <=> CoA + Pyruvate (R00212, EC 2.3.1.54). Catalysed by formate C-acetyltransferase: pflB_2 (SAMEA4475696_0378).
- Pyruvate => (S)-2-Acetolactate. (S)-2-Acetolactate + CO2 <=> 2 Pyruvate (R00226, EC 2.2.1.6). Catalysed by acetolactate synthase I/II/III large subunit: ilvB1 (SAMEA4475696_1010); acetolactate synthase I/III small subunit: ilvH (SAMEA4475696_1011).
- Pyruvate => Acetyl-CoA. 2 Reduced ferredoxin + Acetyl-CoA + CO2 + 2 H+ <=> 2 Oxidized ferredoxin + Pyruvate + CoA (R01196, EC 1.2.7.11). Catalysed by 2-oxoglutarate/2-oxoacid ferredoxin oxidoreductase subunit alpha: SAMEA4475696_2114; 2-oxoglutarate/2-oxoacid ferredoxin oxidoreductase subunit beta: SAMEA4475696_2115.
- Butanoic acid <=> Butanoylphosphate. ATP + Butanoic acid <=> ADP + Butanoylphosphate (R01688, EC 2.7.2.7). Catalysed by butyrate kinase: buk2 (SAMEA4475696_1249).
- Succinyl-CoA <=> Succinate. Succinyl-CoA + Acetate <=> Acetyl-CoA + Succinate (R10343, EC 2.8.3.18). Catalysed by succinyl-CoA:acetate CoA-transferase: scpC (SAMEA4475696_1802).
